Fructose and mannose metabolism - Gordonia otitidis
KEGG pathway goi00051
Organism: Gordonia otitidis (Prokaryotes > Bacteria > Actinomycetota > Gordonia)
Genes are placed on KEGG's reference pathway by orthology. The organism may not use every step.
Class: Metabolism > Carbohydrate metabolism

GDP-Man biosynthesis, Fru-6P => GDP-Man (module M01000, complete in this genome):
1) D-Fructose 6-phosphate <=> D-Mannose 6-phosphate. D-Mannose 6-phosphate <=> D-Fructose 6-phosphate (R00772, EC 5.3.1.8). Catalysed by mannose-6-phosphate isomerase: manA (LK459_17905).
2) D-Mannose 6-phosphate <=> D-Mannose 1-phosphate (R01818, EC 5.4.2.8). Catalysed by phosphomannomutase: LK459_01750.
3) D-Mannose 1-phosphate => GDP-mannose. GTP + D-Mannose 1-phosphate <=> Diphosphate + GDP-mannose (R00885, EC 2.7.7.13). Catalysed by mannose-1-phosphate guanylyltransferase: LK459_01440.

Further reactions:
D-Fructose => D-Fructose 6-phosphate. ATP + D-Fructose <=> ADP + D-Fructose 6-phosphate (R00760, EC 2.7.1.4). Catalysed by fructokinase: LK459_04235.
D-Fructose 6-phosphate => D-Fructose 1,6-bisphosphate. ATP + D-Fructose 6-phosphate <=> ADP + D-Fructose 1,6-bisphosphate (R00756, EC 2.7.1.11). Catalysed by ATP-dependent phosphofructokinase / diphosphate-dependent phosphofructokinase: LK459_18215.
D-Fructose 1,6-bisphosphate => D-Fructose 6-phosphate. D-Fructose 1,6-bisphosphate + H2O <=> D-Fructose 6-phosphate + Orthophosphate (R00762, EC 3.1.3.11). Catalysed by fructose-1,6-bisphosphatase II: glpX (LK459_02280).
D-Fructose 6-phosphate <=> D-Fructose 1,6-bisphosphate. Diphosphate + D-Fructose 6-phosphate <=> Orthophosphate + D-Fructose 1,6-bisphosphate (R00764, EC 2.7.1.90). Catalysed by ATP-dependent phosphofructokinase / diphosphate-dependent phosphofructokinase: LK459_18215.
D-Fructose 1,6-bisphosphate <=> D-Glyceraldehyde 3-phosphate. D-Fructose 1,6-bisphosphate <=> Glycerone phosphate + D-Glyceraldehyde 3-phosphate (R01068, EC 4.1.2.13). Catalysed by fructose-bisphosphate aldolase, class II: fbaA (LK459_13290); fructose-bisphosphate aldolase / 2-amino-3,7-dideoxy-D-threo-hept-6-ulosonate synthase: LK459_04835.
D-Glyceraldehyde 3-phosphate <=> Glycerone phosphate (R01015, EC 5.3.1.1). Catalysed by triosephosphate isomerase (TIM): tpiA (LK459_22025).
D-Fructose 1-phosphate <=> Glycerone phosphate + D-Glyceraldehyde (R02568, EC 4.1.2.13). Catalysed by fructose-bisphosphate aldolase, class II: fbaA; fructose-bisphosphate aldolase / 2-amino-3,7-dideoxy-D-threo-hept-6-ulosonate synthase: LK459_04835.
D-Glyceraldehyde => D-Glyceraldehyde 3-phosphate. ATP + D-Glyceraldehyde <=> ADP + D-Glyceraldehyde 3-phosphate (R01059, EC 2.7.1.28). Catalysed by triose/dihydroxyacetone kinase / FAD-AMP lyase (cyclizing): LK459_13115.
D-Fructose 1-phosphate => D-Fructose 1,6-bisphosphate. ATP + D-Fructose 1-phosphate <=> ADP + D-Fructose 1,6-bisphosphate (R13203, EC 2.7.1.56). Catalysed by 1-phosphofructokinase: LK459_22795.
D-Fructose => D-Fructose 1-phosphate. Protein N(pi)-phospho-L-histidine + D-Fructose <=> Protein histidine + D-Fructose 1-phosphate (R03232, EC 2.7.1.202). Catalysed by fructose PTS system EIIBC or EIIC component: LK459_22800.
1,4-beta-D-Mannan => D-Mannose. 1,4-beta-D-Mannan + (n-1) H2O <=> n D-Mannose (R01332, EC 3.2.1.78). Catalysed by mannan endo-1,4-beta-mannosidase: LK459_14070.
D-Sorbitol <=> D-Fructose. D-Sorbitol + NAD+ <=> D-Fructose + NADH + H+ (R00875, EC 1.1.1.14). Catalysed by L-iditol 2-dehydrogenase: LK459_12740.
L-Fuculose 1-phosphate => (S)-Lactaldehyde + Glycerone phosphate. L-Fuculose 1-phosphate <=> Glycerone phosphate + (S)-Lactaldehyde (R02262, EC 4.1.2.17). Catalysed by L-fuculose-phosphate aldolase: LK459_16735.
D-Allose 6-phosphate <=> D-Allulose 6-phosphate (R09030, EC 5.3.1.6). Catalysed by ribose 5-phosphate isomerase B: LK459_00535.
Mannitol <=> D-Fructose. Mannitol + NAD+ <=> D-Fructose + NADH + H+ (R00868, EC 1.1.1.67). Catalysed by mannitol 2-dehydrogenase: LK459_12735.

Modules complete in this genome:
GDP-Man biosynthesis, Fru-6P => GDP-Man (M01000)
